Pathway: Toluene degradation - Mucilaginibacter robiniae
KEGG pathway mrob00623
Organism: Mucilaginibacter robiniae (Prokaryotes > Bacteria > Bacteroidota > Mucilaginibacter)
The steps and any description are KEGG's general ones. This genome's genes are matched to them by orthology.
Class: Metabolism > Xenobiotics biodegradation and metabolism

Reactions
- 4-Hydroxybenzaldehyde => 4-Hydroxybenzoate. 4-Hydroxybenzaldehyde + NADP+ + H2O <=> 4-Hydroxybenzoate + NADPH + H+ (R01294, EC 1.2.1.96). Catalysed by 4-hydroxybenzaldehyde dehydrogenase (NADP+): HH214_16945.
- 4-Hydroxy-3-methylbenzaldehyde => 4-Hydroxy-3-methylbenzoate. 4-Hydroxy-3-methylbenzaldehyde + NADP+ + H2O <=> 4-Hydroxy-3-methylbenzoate + NADPH + H+ (R11195, EC 1.2.1.96). Catalysed by 4-hydroxybenzaldehyde dehydrogenase (NADP+): HH214_16945.
